A KEGG organism pathway
Organism: Bacillus sp. Y1 (Prokaryotes > Bacteria > Bacilli > Bacillus)
The steps and any description are KEGG's general ones. This genome's genes are matched to them by orthology.

Genes:
- DOE78_01275: D-alanine--D-alanine ligase [K01921; EC 6.3.2.4]
- DOE78_01330: alanine racemase [K01775; EC 5.1.1.1]
- DOE78_01280: UDP-N-acetylmuramoyl-tripeptide--D-alanyl-D-alanine ligase [K01929; EC 6.3.2.10]
- DOE78_03860: hypothetical protein [K01929; EC 6.3.2.10]
- DOE78_07705: phospho-N-acetylmuramoyl-pentapeptide-transferase [K01000; EC 2.7.8.13]
- murG (DOE78_07720): undecaprenyldiphospho-muramoylpentapeptide beta-N-acetylglucosaminyltransferase [K02563; EC 2.4.1.227]
- DOE78_15345: D-alanyl-D-alanine carboxypeptidase family protein [K07260; EC 3.4.17.14]

The pathway described above: Vancomycin resistance - Bacillus sp. Y1
KEGG pathway bacq01502
Class: Human Diseases > Drug resistance: antimicrobial

Vancomycin (VCM) is a glycopeptide antibiotic agent that inhibits the synthesis of peptidolgycan in the production of bacterial cell walls. It is active in most Gram-positive bacteria and acts by binding to the D-Ala-D-Ala C-terminus of pentapeptide, thus blocking the addition of subunits to the peptidoglycan backbone. The resistance to VCM was first described among enterococci in the late 1980s in Europe. Subsequently, vancomycin-resistant enteococci (VRE) have been observed in many countries. The genes encoding resistance are carried on plasmids that can tranfer themselves from cell to cell and on tranponsons that can jump from plamids to the chromosome. Up to now, at least six resistance operon types are characterized, namely VanA, VanB, VanC, VanD, VanE and VanG. The VanA and VanB operons are detected on plasmids or in the chromosome, whereas the rest are found in the chromosome. In addition, Streptomyces, which is non-pathogenic, non-glycopeptide-producing actinomycete, also shows high-level resistance to VCM. In Streptomyces, novel genes (vanK and vanJ) are characterized with no counterparts found in the resistance clusters of pathogenic bacteria. The expression of vancomycin resistance pathway is induced by the VanS-VanR two component system, and D-Ala-D-Lac or D-Ala-D-Ser dipsipeptides are formed in place of D-Ala-D-Ala dipeptide. Thus, VCM cannot bind to pentadepsipeptide[D-Lac] or pentadepsipeptide[D-Ser]. The D-Ala-D-Lac variation shows high levels of resistance to VCM, especially in VanA type, wheras the D-Ala-D-Ser variation shows low levels of resistance. The modified pepidoglycan can interact with cross-linking enzymes (PBPs), thus cell wall is successfully formed.
